# Cardiac muscle contraction - Falco rusticolus (gyrfalcon)
KEGG pathway frs04260
Organism: Falco rusticolus (gyrfalcon) (Eukaryotes > Animals > Birds > Falconiformes)
Projected from a reference pathway through KEGG orthologs, so not all of it need apply to this organism.
Only part of this genome's gene assignments is listed here.
Class: Organismal Systems > Circulatory system

Interactions and regulation (reference wiring, genes placed by orthology)
  Key: -> activation, -| inhibition, => induced expression, =| repressed expression, --- binding, -+- dissociation, ..> indirect effect, -/- lost interaction, ... state change.
  TNNT2 --- TPM3/TPM4
  TPM3/TPM4 --- ACTC1
  ACTC1 --- MYL3 group (MYL3, MYL4, 119142048 [MYH6_7], 119142516 [MYL2])
  ACTC1 -+- MYL3 group

Genes
  CYTB (26890155): ubiquinol-cytochrome c reductase cytochrome b subunit [K00412]
  119145955: ubiquinol-cytochrome c reductase core subunit 2 [K00415]
  119155313: ubiquinol-cytochrome c reductase subunit 6 [K00416]
  119152385: ubiquinol-cytochrome c reductase subunit 8 [K00418]
  119145418: ubiquinol-cytochrome c reductase subunit 9 [K00419]
  119146642: cytochrome b-c1 complex subunit 10 [K00420]
  ASPH (119144166): aspartate beta-hydroxylase [K00476; EC 1.14.11.16]
  FXYD2 (119158240): sodium/potassium-transporting ATPase subunit gamma (FXYD domain-containing ion transport regulator 2) [K01538]
  ATP1B1 (119148046): sodium/potassium-transporting ATPase subunit beta [K01540]
  ATP1B3 (119156648): sodium/potassium-transporting ATPase subunit beta [K01540]
  ATP1B4 (119157294): sodium/potassium-transporting ATPase subunit beta [K01540]
  COX1 (26890170): cytochrome c oxidase subunit 1 [K02256; EC 7.1.1.9]
  COX3 (26890150): cytochrome c oxidase subunit 3 [K02262]
  119157817: cytochrome c oxidase subunit 4 [K02263]
  119151337: cytochrome c oxidase subunit 5a [K02264]
  119154973: cytochrome c oxidase subunit 6a [K02266]
  119145283: cytochrome c oxidase subunit 6b [K02267]
  119145098: cytochrome c oxidase subunit 6c [K02268]
  119157498: cytochrome c oxidase subunit 7b [K02271]
  119141759: cytochrome c oxidase subunit 7c [K02272]
  CACNA1C (119148167): voltage-dependent calcium channel L type alpha-1C [K04850]
  CACNA1D (119146924): voltage-dependent calcium channel L type alpha-1D [K04851]
  119158510: voltage-dependent calcium channel L type alpha-1S [K04857]
  CACNA2D3 (119147235): voltage-dependent calcium channel alpha-2/delta-3 [K04860]
  CACNG1 (119153642): voltage-dependent calcium channel gamma-1 [K04866]
  CACNG3 (119146939): voltage-dependent calcium channel gamma-3 [K04868]
  CACNG5 (119155949): voltage-dependent calcium channel gamma-5 [K04870]
  CACNG7 (119148421): voltage-dependent calcium channel gamma-7 [K04872]
  RYR2 (119149804): ryanodine receptor 2 [K04962]
  SLC9A1 (119145230): solute carrier family 9 (sodium/hydrogen exchanger), member 1 [K05742]
  SLC8A1 (119150203): sodium/calcium exchanger 1 isoform X1 [K05849]
  ATP2A3 (119142298): P-type Ca2+ transporter type 2A [K05853; EC 7.2.2.10]
  ATP2A2 (119142464): P-type Ca2+ transporter type 2A [K05853; EC 7.2.2.10]
  TPM3 (119140036): tropomyosin 3 [K09290]
  119142516: myosin regulatory light chain 2 [K10351]
  TPM4 (119147332): tropomyosin 4 [K10375]
  SLC9A7 (119142929): solute carrier family 9 (sodium/hydrogen exchanger), member 6/7 [K12041]
  SLC9A6 (119157266): solute carrier family 9 (sodium/hydrogen exchanger), member 6/7 [K12041]
  TNNT2 (119158475): troponin T, cardiac muscle [K12045]
  ACTC1 (119151476): actin, alpha cardiac muscle [K12314]
  MYL3 (119147648): myosin light chain 3 [K12749]
  MYL4 (119158823): myosin light chain 4 [K12750]
  119142048: myosin heavy chain 6/7 [K17751]
